Phosphatidylethanolamine biosynthesis in Brucella pseudogrignonensis

Class: Phospholipid metabolism. Proteins placed by automatic annotation (unreviewed entries).

Sub-pathway: phosphatidylethanolamine from CDP-diacylglycerol
Step 2 of 2: phosphatidylserine decarboxylase (EC 4.1.1.65). Genes: psd (CEV34_2063, A0A1A9FJ87)
  a 1,2-diacyl-sn-glycero-3-phospho-L-serine + H(+) = a 1,2-diacyl-sn-glycero-3-phosphoethanolamine + CO2 [RHEA:20828]
